A KEGG organism pathway
Organism: Leptospira kobayashii (Prokaryotes > Bacteria > Spirochaetota > Leptospira)
Projected from a reference pathway through KEGG orthologs, so not all of it need apply to this organism.

## Genes
secY (LPTSP3_g20310): protein translocase subunit SecY [K03076]
secE (LPTSP3_g20640): protein translocase subunit SecE [K03073]
secG (LPTSP3_g22270): preprotein translocase subunit SecG [K03075]
secD (LPTSP3_g13490): protein translocase subunit SecD [K03072]
secF (LPTSP3_g13500): protein-export membrane protein SecF [K03074]
yajC (LPTSP3_g13470): preprotein translocase subunit YajC [K03210]
yidC (LPTSP3_g02460): membrane protein insertase YidC [K03217]
secA (LPTSP3_g05880): protein translocase subunit SecA [K03070; EC 7.4.2.8]
tatA (LPTSP3_g25640): sec-independent protein translocase protein TatA [K03116]
tatC (LPTSP3_g25650): sec-independent protein translocase protein TatC [K03118]
LPTSP3_g02090: signal peptidase I [K03100; EC 3.4.21.89]
LPTSP3_g22080: signal peptidase I [K03100; EC 3.4.21.89]
lepB (LPTSP3_g27630): signal peptidase I [K03100; EC 3.4.21.89]
lspA (LPTSP3_g17680): lipoprotein signal peptidase [K03101; EC 3.4.23.36]

The pathway described above: Protein export - Leptospira kobayashii
KEGG pathway lkb03060
Class: Genetic Information Processing > Folding, sorting and degradation
